# Butanoate metabolism - Stakelama tenebrarum
KEGG pathway spzr00650
Organism: Stakelama tenebrarum (Prokaryotes > Bacteria > Alphaproteobacteria > Stakelama)
Derived from the reference map by orthology, which does not show that the pathway is active here.
Class: Metabolism > Carbohydrate metabolism

Ketone body biosynthesis, acetyl-CoA => acetoacetate/3-hydroxybutyrate/acetone (module M00088, partly present)
1) Acetyl-CoA <=> Acetoacetyl-CoA. 2 Acetyl-CoA <=> CoA + Acetoacetyl-CoA (R00238, EC 2.3.1.9). Catalysed by acetyl-CoA C-acetyltransferase: G5C33_05180, G5C33_10380, G5C33_10565, G5C33_13615.
2) Acetoacetyl-CoA + Acetyl-CoA => (S)-3-Hydroxy-3-methylglutaryl-CoA. Reaction R01978. No gene is listed for this step.
3) (S)-3-Hydroxy-3-methylglutaryl-CoA => Acetoacetate + Acetyl-CoA. (S)-3-Hydroxy-3-methylglutaryl-CoA <=> Acetyl-CoA + Acetoacetate (R01360, EC 4.1.3.4). Catalysed by hydroxymethylglutaryl-CoA lyase: G5C33_02910, G5C33_03165.
4) Acetoacetate <=> (R)-3-Hydroxybutanoate. (R)-3-Hydroxybutanoate + NAD+ <=> Acetoacetate + NADH + H+ (R01361, EC 1.1.1.30). Catalysed by 3-hydroxybutyrate dehydrogenase: G5C33_05550.
5) From the product of step 3: Acetoacetate => Acetone. Reaction R01366. No gene is listed for this step.

Further reactions
* Succinate semialdehyde => Succinate. Succinate semialdehyde + NAD+ + H2O <=> Succinate + NADH + H+ (R00713, EC 1.2.1.16). Catalysed by succinate-semialdehyde dehydrogenase / glutarate-semialdehyde dehydrogenase: G5C33_10545, G5C33_13985.
* Succinate semialdehyde => Succinate. Succinate semialdehyde + NADP+ + H2O <=> Succinate + NADPH + H+ (R00714, EC 1.2.1.16, 1.2.1.79). Catalysed by succinate-semialdehyde dehydrogenase / glutarate-semialdehyde dehydrogenase: G5C33_10545, G5C33_13985.
* Acetoacetate <=> Acetoacetyl-CoA. Succinyl-CoA + Acetoacetate <=> Succinate + Acetoacetyl-CoA (R00410, EC 2.8.3.5). Catalysed by 3-oxoacid CoA-transferase subunit A: G5C33_16435; 3-oxoacid CoA-transferase subunit B: G5C33_16420.
* Succinate <=> Fumarate. Quinone + Succinate <=> Hydroquinone + Fumarate (R02164, EC 1.3.5.1). Catalysed by succinate dehydrogenase flavoprotein subunit: G5C33_18005; succinate dehydrogenase iron-sulfur subunit: G5C33_17995; succinate dehydrogenase cytochrome b subunit: sdhC (G5C33_18015); succinate dehydrogenase membrane anchor subunit: sdhD (G5C33_18010).
* (R)-Malate <=> Pyruvate. (R)-Malate + NAD+ <=> Pyruvate + CO2 + NADH + H+ (R00215, EC 1.1.1.83). Catalysed by tartrate dehydrogenase/decarboxylase / D-malate dehydrogenase: G5C33_02490.
* Pyruvate => (S)-2-Acetolactate. (S)-2-Acetolactate + CO2 <=> 2 Pyruvate (R00226, EC 2.2.1.6). Catalysed by acetolactate synthase I/II/III large subunit: G5C33_08260, G5C33_14305, G5C33_14525, ilvB (G5C33_15190), G5C33_16445; acetolactate synthase I/III small subunit: G5C33_05975, ilvN (G5C33_15195).
* (R)-Acetoin <=> (R,R)-Butane-2,3-diol. (R,R)-Butane-2,3-diol + NAD+ <=> (R)-Acetoin + NADH + H+ (R02946, EC 1.1.1.4). Catalysed by (R,R)-butanediol dehydrogenase / meso-butanediol dehydrogenase / diacetyl reductase: G5C33_14255.
* Diacetyl => (R)-Acetoin. (R)-Acetoin + NAD+ <=> Diacetyl + NADH + H+ (R02855, EC 1.1.1.303). Catalysed by (R,R)-butanediol dehydrogenase / meso-butanediol dehydrogenase / diacetyl reductase: G5C33_14255.
* Diacetyl => (S)-Acetoin. Diacetyl + NADH + H+ <=> (S)-Acetoin + NAD+ (R09078, EC 1.1.1.304). Catalysed by meso-butanediol dehydrogenase / (S,S)-butanediol dehydrogenase / diacetyl reductase: G5C33_15745, G5C33_15750.
* (S)-Acetoin <=> (S,S)-Butane-2,3-diol. (S,S)-Butane-2,3-diol + NAD+ <=> (S)-Acetoin + NADH + H+ (R03707, EC 1.1.1.76). Catalysed by meso-butanediol dehydrogenase / (S,S)-butanediol dehydrogenase / diacetyl reductase: G5C33_15745, G5C33_15750.
* Pyruvate => Acetyl-CoA. 2 Reduced ferredoxin + Acetyl-CoA + CO2 + 2 H+ <=> 2 Oxidized ferredoxin + Pyruvate + CoA (R01196, EC 1.2.7.11). Catalysed by 2-oxoglutarate/2-oxoacid ferredoxin oxidoreductase subunit alpha: G5C33_13060; 2-oxoglutarate/2-oxoacid ferredoxin oxidoreductase subunit beta: G5C33_13055.
* Crotonoyl-CoA <=> (S)-3-Hydroxybutanoyl-CoA. (S)-3-Hydroxybutanoyl-CoA <=> Crotonoyl-CoA + H2O (R03026, EC 4.2.1.150, 4.2.1.17). Catalysed by enoyl-CoA hydratase: G5C33_16980; short-chain-enoyl-CoA hydratase: G5C33_13725; 3-hydroxyacyl-CoA dehydrogenase / enoyl-CoA hydratase / 3-hydroxybutyryl-CoA epimerase: G5C33_10560.
* (S)-3-Hydroxybutanoyl-CoA <=> Acetoacetyl-CoA. (S)-3-Hydroxybutanoyl-CoA + NAD+ <=> Acetoacetyl-CoA + NADH + H+ (R01975, EC 1.1.1.35). Catalysed by 3-hydroxyacyl-CoA dehydrogenase / enoyl-CoA hydratase / 3-hydroxybutyryl-CoA epimerase: G5C33_10560; 3-hydroxyacyl-CoA dehydrogenase: G5C33_12625, G5C33_15565.
* (S)-3-Hydroxybutanoyl-CoA <=> Acetoacetyl-CoA. (S)-3-Hydroxybutanoyl-CoA + NADP+ <=> Acetoacetyl-CoA + NADPH + H+ (R01976, EC 1.1.1.157). Catalysed by 3-hydroxybutyryl-CoA dehydrogenase: G5C33_18970.
* (S)-3-Hydroxybutanoyl-CoA <=> (R)-3-Hydroxybutanoyl-CoA (R03276, EC 5.1.2.3). Catalysed by 3-hydroxyacyl-CoA dehydrogenase / enoyl-CoA hydratase / 3-hydroxybutyryl-CoA epimerase: G5C33_10560.
* (R)-3-Hydroxybutanoyl-CoA <=> Acetoacetyl-CoA. (R)-3-Hydroxybutanoyl-CoA + NADP+ <=> Acetoacetyl-CoA + NADPH + H+ (R01977, EC 1.1.1.36). Catalysed by acetoacetyl-CoA reductase: phbB (G5C33_19010).
* (R)-3-Hydroxybutanoyl-CoA <=> Poly-beta-hydroxybutyrate. n (R)-3-Hydroxybutanoyl-CoA <=> Poly-beta-hydroxybutyrate + n CoA (R04254, EC 2.3.1.304). Catalysed by poly[(R)-3-hydroxyalkanoate] polymerase subunit PhaC: G5C33_05185, phaC (G5C33_19080).
* Poly-beta-hydroxybutyrate <=> (R)-3-((R)-3-Hydroxybutanoyloxy)butanoate. Poly-beta-hydroxybutyrate + H2O <=> Poly[(R)-3-hydroxybutanoate]x + (R)-3-((R)-3-Hydroxybutanoyloxy)butanoate (R05118, EC 3.1.1.75). Catalysed by poly(3-hydroxybutyrate) depolymerase: G5C33_04795.
* Maleic acid <=> Fumarate (R01087, EC 5.2.1.1). Catalysed by maleate isomerase: G5C33_03010.
* Succinyl-CoA <=> Succinate. Succinyl-CoA + Acetate <=> Acetyl-CoA + Succinate (R10343, EC 2.8.3.18). Catalysed by succinyl-CoA:acetate CoA-transferase: G5C33_08155.
* meso-2,3-Butanediol <=> (S)-Acetoin. meso-2,3-Butanediol + NAD+ <=> (S)-Acetoin + NADH + H+ (R10504, EC 1.1.1.-). Catalysed by (R,R)-butanediol dehydrogenase / meso-butanediol dehydrogenase / diacetyl reductase: G5C33_14255.
* meso-2,3-Butanediol <=> (R)-Acetoin. meso-2,3-Butanediol + NAD+ <=> (R)-Acetoin + NADH + H+ (R10505, EC 1.1.1.-). Catalysed by meso-butanediol dehydrogenase / (S,S)-butanediol dehydrogenase / diacetyl reductase: G5C33_15745, G5C33_15750.

Compounds on the reference map, across all species
Pyruvate; Acetyl-CoA; L-Glutamate; 2-Oxoglutarate; Succinate; Succinyl-CoA; Fumarate; Methanol; Butanoyl-CoA; Acetoacetate; Acetone; Succinate semialdehyde; Butanoic acid; Acetoacetyl-CoA; 4-Aminobutanoate; (S)-3-Hydroxy-3-methylglutaryl-CoA; (R)-Malate; Diacetyl; (R)-Acetoin; Crotonoyl-CoA; 4-Hydroxybutanoic acid; (R)-3-Hydroxybutanoate; (S)-3-Hydroxybutanoyl-CoA; Maleic acid; Butanal; (S)-Acetoin; Propan-2-ol; Vinylacetyl-CoA; Glutaconyl-1-CoA; Butanoylphosphate; 2-Hydroxyglutarate; (R,R)-Butane-2,3-diol; (S,S)-Butane-2,3-diol; 2-Hydroxyglutaryl-CoA; (R)-3-Hydroxybutanoyl-CoA; (R)-3-((R)-3-Hydroxybutanoyloxy)butanoate; (S)-2-Acetolactate; 1-Butanol; Poly-beta-hydroxybutyrate; 3-Butynoate; 3-Butyn-1-al; 3-Butyn-1-ol; 4-Hydroxybutyryl-CoA; Methyl acetate; meso-2,3-Butanediol; Propane; Butane

Related pathways
* Glycolysis / Gluconeogenesis; Citrate cycle (TCA cycle); Alanine, aspartate and glutamate metabolism; Arginine and proline metabolism; Pyruvate metabolism; Vitamin B6 metabolism
